Organism: Mycobacterium conspicuum. Proteins placed by automatic annotation (unreviewed entries).

Member: enoyl-[acyl-carrier-protein] reductase (NADH) (EC 1.3.1.9). Genes: inhA (MCNS_21940, A0A1X1TDG3)
  a 2,3-saturated acyl-CoA + NAD(+) = a (2E)-enoyl-CoA + NADH + H(+) [RHEA:18177]
  a 2,3-saturated acyl-[ACP] + NAD(+) = a (2E)-enoyl-[ACP] + NADH + H(+) [RHEA:10240]
Other members. Genes: kasA (MCNS_32550, A0A1X1TPZ0), kasB (MCNS_32560, A0A1X1TQ42)

Pathway: mycolic acid biosynthesis (lipid metabolism) in Mycobacterium conspicuum.
